Pyruvate fermentation in Vibrio comitans NBRC 102076

Class: Fermentation. Proteins placed by automatic annotation (unreviewed entries).

Sub-pathway: formate from pyruvate
Step 1 of 1: formate C-acetyltransferase (EC 2.3.1.54). Genes: VCO01S_01780 (A0A4Y3III7)
  formate + acetyl-CoA = pyruvate + CoA [RHEA:11844]
